Organism: Oryza sativa japonica
Source: OryzaCyc PMN 17 (computationally predicted pathway/genome database)

Reactions in order:
1. 2 superoxide + 2 H+ => hydrogen peroxide + dioxygen (EC 1.15.1.1)
   enzyme: superoxide dismutase, encoded by Os03g0351500, Os06g0115400, Os06g0295500, Os03g0219200, Os08g0561700, Os07g0665200, Os05g0323900, Os06g0143000
2. 2 hydrogen peroxide => 2 H2O + dioxygen (EC 1.11.1.21, 1.11.1.6)
   enzyme: catalase peroxidase, encoded by Os03g0131200, Os06g0727200, Os02g0115700, Os03g0345300, Os05g0151100
3. hydrogen peroxide + Fe2+ => hydroxyl radical + OH- + Fe3+ (spontaneous)
   follows step 1
4. 2 glutathione + hydrogen peroxide => glutathione disulfide + 2 H2O (EC 1.11.1.9)
   enzyme: glutathione peroxidase, encoded by Os04g0683850, Os04g0556300, Os06g0659500, Os11g0284900, Os03g0358100, Os02g0664000
   follows step 1

Genes (19): Os03g0351500, Os06g0115400, Os06g0295500, Os03g0219200, Os08g0561700, Os07g0665200, Os05g0323900, Os06g0143000, Os03g0131200, Os06g0727200, Os02g0115700, Os03g0345300, Os05g0151100, Os04g0683850, Os04g0556300, Os06g0659500, Os11g0284900, Os03g0358100, Os02g0664000

This is the pathway reactive oxygen species degradation

Identifier: DETOX1-PWY-1
Pathway class: Reactive Oxygen Species Degradation
Sub-pathways: superoxide radicals degradation
